Clusters of the STRING functional association network
Organism: Caenorhabditis elegans

PKA activation: acy-1, gsa-1, kin-2, acy-4, kin-1
7 transmembrane receptor (rhodopsin family), and Serpentine type 7TM GPCR chemoreceptor Srsx: tkr-3, gnrr-2, C17H11.1, C24B5.1, aexr-1, trhr-1, dmsr-7, dmsr-8, npr-35, frpr-5, D1014.2, nhr-116, gnrr-6, gnrr-7, F13H6.5, npr-33, nhr-54, frpr-7, F40A3.7, F52D10.4, frpr-8, npr-16, F59B2.13, F59D12.1, tag-89, H09F14.1, frpr-15, sprr-1, frpr-16, npr-20, T11F9.1, Y37E11AL.1, nhr-95, Y40C5A.4, frpr-19, dmsr-3, dmsr-6, homt-1, Y75B12B.3, dmsr-11, ZK863.1
7 transmembrane receptor (rhodopsin family), and Serpentine type 7TM GPCR chemoreceptor Srsx: tkr-3, gnrr-2, aexr-1, trhr-1, dmsr-7, dmsr-8, npr-35, frpr-5, D1014.2, gnrr-6, gnrr-7, F13H6.5, npr-33, frpr-7, F40A3.7, F52D10.4, frpr-8, npr-16, F59B2.13, H09F14.1, sprr-1, frpr-16, npr-20, T11F9.1, Y37E11AL.1, Y40C5A.4, frpr-19, dmsr-3, dmsr-6, dmsr-11, ZK863.1
7 transmembrane receptor (rhodopsin family), and Serpentine type 7TM GPCR chemoreceptor Srw: dmsr-7, npr-35, frpr-5, D1014.2, gnrr-7, F13H6.5, npr-33, frpr-7, F40A3.7, npr-16, H09F14.1, sprr-1, frpr-16, T11F9.1, frpr-19, dmsr-6, dmsr-11, ZK863.1
7 transmembrane receptor (rhodopsin family), and Serpentine type 7TM GPCR chemoreceptor Srw: D1014.2, gnrr-7, F13H6.5, npr-33, npr-16, H09F14.1, sprr-1, frpr-16, T11F9.1, frpr-19, dmsr-11, ZK863.1
7 transmembrane receptor (rhodopsin family), and GPCR, rhodopsin-like, 7TM: D1014.2, F13H6.5, npr-33, frpr-19, ZK863.1
Peptide ligand-binding receptors, and 7 transmembrane receptor (rhodopsin family): npr-16, H09F14.1, sprr-1, frpr-16, dmsr-11
Mixed, incl. Serpentine type 7TM GPCR chemoreceptor Srsx, and Phosphoric diester hydrolase activity: gnrr-6, F52D10.4, F59B2.13, npr-20, Y37E11AL.1, Y40C5A.4
Error-prone translesion synthesis, and Displacement of DNA glycosylase by APEX1: polk-1, F32B4.1, polh-1, exo-3, nth-1, apn-1, polq-1, Y37B11A.2, ung-1, rev-1
Error-prone translesion synthesis: polk-1, polh-1, polq-1, Y37B11A.2, rev-1
Serotonin receptor activity, and 7 transmembrane receptor (rhodopsin family): C17H11.1, C24B5.1, nhr-54, tag-89, frpr-15, Y75B12B.3
Mixed, incl. Otopetrin, and 7TM GPCR, serpentine receptor class w (Srw): otpl-1, frpr-2, C06B8.7, C30G7.2, npr-10, frpr-4, otpl-2, dmsr-4, otpl-3, frpr-6, npr-7, srw-51, otpl-5, otpl-7, otpl-8, dmsr-12, K02A6.3, mct-4, frpr-13, frpr-11, frpr-12, K09F5.6, M03F8.7, R148.5, npr-2, rsbp-1, frpr-17, dmsr-13, dmsr-15, dmsr-16, srw-90, dmsr-5, Y52B11A.11, srw-97, dmsr-10, dmsr-9
Mixed, incl. Otopetrin, and Neuropeptide binding: otpl-1, frpr-2, C06B8.7, C30G7.2, npr-10, frpr-4, dmsr-4, otpl-3, frpr-6, npr-7, otpl-5, otpl-7, otpl-8, dmsr-12, mct-4, frpr-11, frpr-12, K09F5.6, R148.5, npr-2, dmsr-13, dmsr-15, dmsr-16, dmsr-5, Y52B11A.11, srw-97, dmsr-10, dmsr-9
Neuropeptide binding, and 7TM GPCR, serpentine receptor class w (Srw): npr-10, frpr-4, dmsr-4, otpl-3, frpr-6, npr-7, dmsr-12, mct-4, frpr-11, frpr-12, npr-2, dmsr-13, dmsr-15, dmsr-16, dmsr-5, dmsr-10, dmsr-9
Neuropeptide binding, and 7TM GPCR, serpentine receptor class w (Srw): frpr-4, frpr-6, npr-7, dmsr-12, frpr-11, frpr-12, dmsr-13, dmsr-15, dmsr-16, dmsr-10, dmsr-9
Neuropeptide binding, and 7TM GPCR, serpentine receptor class w (Srw): frpr-4, npr-7, frpr-12, dmsr-13, dmsr-15, dmsr-16
Mixed, incl. Otopetrin, and SRCR domain: otpl-1, frpr-2, C06B8.7, C30G7.2, otpl-5, otpl-7, otpl-8, K09F5.6, R148.5, Y52B11A.11, srw-97
Mixed, incl. Otopetrin, and Phosphotyrosine-binding domain, phosphotyrosine-interaction (PI) domain: otpl-1, frpr-2, otpl-5, K09F5.6, R148.5, Y52B11A.11
Otopetrin, and SRCR domain: C06B8.7, C30G7.2, otpl-7, otpl-8, srw-97
7TM GPCR, serpentine receptor class w (Srw), and Striated muscle dense body: srw-51, K02A6.3, frpr-13, M03F8.7, rsbp-1, srw-90
Displacement of DNA glycosylase by APEX1, and Xylose isomerase-like superfamily: F32B4.1, exo-3, nth-1, apn-1, ung-1
Mixed, incl. FMRFamide related peptide family, and Negative regulation of behavior: nlp-1, flp-5, flp-12, npr-3, pdfr-1, npr-4, seb-3, flp-4, flp-24, npr-11, flp-21, frpr-3, flp-9, npr-1, egl-6, flp-17, nlp-14, nlp-8, flp-20, flp-6, ntr-2, flp-16, flp-23, flp-1, flp-8, flp-13, ntc-1, flp-22, nlp-37, flp-7, crf-1, flp-11, flp-25, nlp-12, flp-19, flp-32, flp-34, flp-10, flp-33, pdf-1, frpr-18, ckr-1, nlp-22, nlp-2, flp-3, flp-2, flp-28, flp-14, ckr-2, flp-18, npr-5, npr-22, flp-15
Mixed, incl. FMRFamide related peptide family, and Negative regulation of behavior: nlp-1, flp-5, flp-12, npr-3, npr-4, flp-4, flp-24, npr-11, flp-21, frpr-3, flp-9, npr-1, egl-6, flp-17, nlp-14, nlp-8, flp-20, flp-6, flp-16, flp-23, flp-1, flp-8, flp-13, flp-22, flp-7, flp-11, flp-25, flp-19, flp-32, flp-34, flp-10, flp-33, frpr-18, nlp-22, nlp-2, flp-3, flp-2, flp-28, flp-14, flp-18, npr-5, npr-22, flp-15
Mixed, incl. FMRFamide related peptide family, and Negative regulation of behavior: nlp-1, flp-5, flp-12, npr-3, npr-4, flp-4, flp-21, frpr-3, flp-9, npr-1, egl-6, flp-17, flp-20, flp-6, flp-16, flp-23, flp-1, flp-8, flp-22, flp-7, flp-25, flp-19, flp-32, flp-10, flp-33, frpr-18, flp-3, flp-2, flp-28, flp-14, flp-18, npr-5, npr-22, flp-15
Mixed, incl. FMRFamide-related peptide-like, and Negative regulation of muscle contraction: flp-5, flp-12, flp-4, flp-9, flp-6, flp-16, flp-23, flp-1, flp-8, flp-25, flp-19, flp-32, flp-33, flp-3, flp-28, flp-14
FMRFamide-related peptide-like, and Negative regulation of muscle contraction: flp-5, flp-12, flp-9, flp-6, flp-16, flp-1, flp-8, flp-19, flp-3, flp-14
FMRFamide-related peptide-like, and Negative regulation of muscle contraction: flp-12, flp-6, flp-16, flp-1, flp-14
Mixed, incl. FMRFamide-related peptide-like, and Neuropeptide signaling pathway: flp-23, flp-25, flp-32, flp-33, flp-28
Mixed, incl. Negative regulation of oviposition, and Neuropeptide Y receptor binding: nlp-1, npr-4, flp-21, frpr-3, npr-1, egl-6, flp-17, flp-20, flp-10, flp-18, npr-5
Neuropeptide Y receptor binding, and Behavioral response to ethanol: nlp-1, flp-21, npr-1, flp-18, npr-5
Mixed, incl. Regulation of circadian sleep/wake cycle, and Regulation of error-prone translesion synthesis: flp-24, nlp-8, flp-13, flp-11, nlp-22
Mixed, incl. DNA polymerase binding, and DNA recombinase mediator complex: fan-1, rfs-1, brc-1, rtel-1, dog-1, fncm-1, brd-1, rip-1, brc-2, fnci-1, fcd-2, helq-1
Mixed, incl. Locomotor rhythm, and Hormone receptor domain: pdfr-1, seb-3, ntr-2, ntc-1, nlp-37, crf-1, nlp-12, pdf-1, ckr-1, ckr-2
Locomotor rhythm, and Hormone receptor domain: pdfr-1, seb-3, nlp-37, crf-1, pdf-1
DNA polymerase binding, and Flap-structured DNA binding: fan-1, fncm-1, brc-2, fnci-1, fcd-2
Neuropeptide: nlp-15, nlp-13, nlp-9, nlp-59, nlp-18, nlp-10, nlp-20, nlp-19, nlp-67, nlp-58, nlp-33, nlp-17, ndnf-1, nlp-81, nlp-71
Neuropeptide: nlp-59, nlp-19, nlp-67, nlp-58, nlp-17, nlp-71
Mixed, incl. Orcokinin peptides type A/B, and Hyaluronan biosynthesis and export: nlp-15, nlp-13, nlp-9, nlp-18, nlp-20, ndnf-1
Mixed, incl. Neuropeptide Y receptor family, and Peptide ligand-binding receptors: npr-17, nlp-24, nlp-3, npr-24, npr-34
Mixed, incl. Peptidylglycine alpha-hydroxylating monooxygenase/peptidyl-hydroxyglycine alpha-amidating lyase, and Pheromone response: snet-1, C07A12.2, xbx-9, F17C11.2, pgal-1, F58H1.7, K02F2.5, M04D8.7, nlp-80, T27C4.1, pghm-1
